DTTP biosynthesis in Solihabitans fulvus

Class: Pyrimidine metabolism. Proteins placed by automatic annotation (unreviewed entries).

Member: thymidylate synthase (FAD) (EC 2.1.1.148). Genes: thyX (F0L68_22465, A0A5B2X5U6)
  dUMP + (6R)-5,10-methylene-5,6,7,8-tetrahydrofolate + NADPH + H(+) = dTMP + (6S)-5,6,7,8-tetrahydrofolate + NADP(+) [RHEA:29043]
